Organism: Xylanibacter ruminicola 23. Proteins placed by automatic annotation (unreviewed entries).

Member: phenylacetate--CoA ligase (EC 6.2.1.30). Genes: PRU_1063 (D5ERY8), PRU_0059 (D5EVC7)
  2-phenylacetate + ATP + CoA = phenylacetyl-CoA + AMP + diphosphate [RHEA:20956]

Pathway: phenylacetate degradation (aromatic compound metabolism) in Xylanibacter ruminicola 23.
